One subsystem of Hypericibacter-adhaerens (paromita98/RECONSTRUCTION-OF-GENOME-SCALE-METABOLIC-MODEL), a genome-scale metabolic model of Hypericibacter adhaerens: 4 reactions and 2 genes.

- 4 H+ + UroporphyrinogenIII -> 4 CO2 + CoproporphyrinogenIII in the cytosol. Uroporphyrinogen-III carboxy-lyase (EC 4.1.1.37), encoded by NZ_CP042582_1_5593018_5594043.
- 2 H+ + O2 + CoproporphyrinogenIII -> 2 H2O + 2 CO2 + ProtoporphyrinogenIX in the cytosol. Coproporphyrinogen:oxygen oxidoreductase(decarboxylating) (EC 1.3.3.3), encoded by NZ_CP042582_1_1036661_1035795.
- 2 H+ + 2 O2 + CoproporphyrinogenIII -> 2 CO2 + 2 H2O2 + ProtoporphyrinogenIX in the cytosol. coproporphyrinogen oxidase (EC 1.3.3.3), encoded by NZ_CP042582_1_1036661_1035795.
- 4 H+ + UroporphyrinogenI -> 4 CO2 + CoproporphyrinogenI in the cytosol. Uroporphyrinogen I carboxy-lyase (EC 4.1.1.37), encoded by NZ_CP042582_1_5593018_5594043.

Genes: NZ_CP042582_1_5593018_5594043, NZ_CP042582_1_1036661_1035795

Subsystem: heme b biosynthesis V (aerobic)